# beta-Lactam resistance - Denitratisoma sp. DHT3
KEGG pathway deni01501
Organism: Denitratisoma sp. DHT3 (Prokaryotes > Bacteria > Betaproteobacteria > Denitratisoma)
The steps and any description are KEGG's general ones. This genome's genes are matched to them by orthology.
Only part of this genome's gene assignments is listed here.
Class: Human Diseases > Drug resistance: antimicrobial

Interactions and regulation (reference wiring, genes placed by orthology)
  beta-Lactam antibiotics inhibits B9N43_00795 [mrcA], mrdA and B9N43_13550 [acrA].

Genes
  B9N43_13550: efflux transporter periplasmic adaptor subunit [K03585]
  B9N43_00795: penicillin-binding protein [K05366; EC 2.4.99.28, 3.4.16.4]
  mrdA (B9N43_11050): penicillin-binding protein 2 [K05515; EC 3.4.16.4]
